L-leucine biosynthesis in Achromobacter dolens

Class: Amino-acid biosynthesis. Proteins placed by automatic annotation (unreviewed entries).

Sub-pathway: L-leucine from 3-methyl-2-oxobutanoate
Step 1 of 4: 2-isopropylmalate synthase (EC 2.3.3.13). Genes: leuA_2 (LMG26841_02222, A0A6S7CNW3)
  3-methyl-2-oxobutanoate + acetyl-CoA + H2O = (2S)-2-isopropylmalate + CoA + H(+) [RHEA:21524]
Step 2 of 4: 3-isopropylmalate dehydratase (EC 4.2.1.33). Genes: leuD1 (LMG26841_03496, A0A6S7D7W2), leuC_1 (LMG26841_03495, A0A6S7DA40), leuD (LMG26841_05248, A0A6S7EM93), leuC_2 (LMG26841_05247, A0A6S7EPZ6)
  (2R,3S)-3-isopropylmalate = (2S)-2-isopropylmalate [RHEA:32287]
Step 3 of 4: 3-isopropylmalate dehydrogenase (EC 1.1.1.85). Genes: leuB (LMG26841_03497, A0A6S7DIZ7)
  (2R,3S)-3-isopropylmalate + NAD(+) = 4-methyl-2-oxopentanoate + CO2 + NADH [RHEA:32271]
Step 4 of 4: branched-chain-amino-acid transaminase (EC 2.6.1.42). Genes: ilvE_2 (LMG26841_03869, A0A6S7DKW9)
  L-valine + 2-oxoglutarate = 3-methyl-2-oxobutanoate + L-glutamate [RHEA:24813]
  L-leucine + 2-oxoglutarate = 4-methyl-2-oxopentanoate + L-glutamate [RHEA:18321]
  L-isoleucine + 2-oxoglutarate = (S)-3-methyl-2-oxopentanoate + L-glutamate [RHEA:24801]
